Cysteine Metabolism in Pseudoalteromonas prydzensis DSM 14232
Subsystem of EMBL GEMs Pseudoalteromonas prydzensis DSM 14232, a genome-scale metabolic model of Pseudoalteromonas prydzensis DSM 14232. It holds 12 reactions and 26 genes.
The model file names no subsystems; reactions are grouped by the subsystem or pathway that their identifiers have in BiGG, VMH, KEGG or MetaCyc, so a group may be only a fragment of its pathway.

1. Alanyl aminopeptidase (cys-gly), EC 3.4.13.18
   Cys-Gly + H2O -> L-Cysteine + Glycine  (cytosol)
   Genes: WP_064665513.1 or WP_064666127.1 or WP_064667213.1 or WP_064667872.1 or WP_064668140.1

2. Cysteine Desulfhydrase, EC 4.4.1.8
   L-Cysteine + H2O -> Hydrogen sulfide + Ammonium + Pyruvate  (cytosol)
   Genes: WP_064668103.1 or WP_064668309.1

3. Cysteine synthase, EC 2.5.1.65
   O-Acetyl-L-serine + Hydrogen sulfide -> Acetate + L-Cysteine + H+  (cytosol)
   Genes: WP_064668301.1

4. Cysteine desulfurase
   L-Cysteine -> L-Alanine + Sulfur  (cytosol)
   Genes: WP_064668140.1

5. Sulfate adenyltransferase, EC 2.7.7.4
   ATP + GTP + H2O + Sulfate -> Adenosine 5'-phosphosulfate + GDP + Phosphate + Diphosphate  (cytosol)
   Genes: WP_064668786.1 or (WP_064668702.1 and WP_064668703.1)

6. Adenylyl-sulfate kinase, EC 2.7.1.25
   Adenosine 5'-phosphosulfate + ATP -> ADP + H+ + 3'-Phosphoadenylyl sulfate  (cytosol)
   Genes: WP_064668705.1 or WP_064668710.1

7. Phosphoadenylyl-sulfate reductase (thioredoxin), EC 1.8.4.8
   3'-Phosphoadenylyl sulfate + Reduced thioredoxin -> 2 H+ + Adenosine 3',5'-bisphosphate + Sulfite + Oxidized thioredoxin  (cytosol)
   Genes: WP_029216246.1 or WP_064667762.1 or (WP_029216246.1 and WP_064667762.1) or (WP_064665176.1 and WP_064667762.1)

8. 3',5'-bisphosphate nucleotidase, EC 3.1.3.7
   H2O + Adenosine 3',5'-bisphosphate -> AMP + Phosphate  (cytosol)
   Genes: WP_064668706.1

9. Sulfite reductase  NADPH2, EC 1.8.1.2
   5 H+ + 3 NADPH + Sulfite -> 3 H2O + Hydrogen sulfide + 3 NADP+  (cytosol)
   Genes: WP_064667760.1 and WP_064667761.1

10. Phosphoadenylyl-sulfate reductase (glutaredoxin), EC 1.8.4.8
   Glutaredoxin (reduced) + 3'-Phosphoadenylyl sulfate -> Glutaredoxin (oxidized) + 2 H+ + Adenosine 3',5'-bisphosphate + Sulfite  (cytosol)
   Genes: WP_064665457.1 or WP_064665960.1 or WP_064667634.1 or WP_064667762.1 or (WP_064665457.1 and WP_064667762.1) or (WP_064665960.1 and WP_064667762.1) or (WP_064667634.1 and WP_064667762.1)

11. Serine O-acetyltransferase, EC 2.3.1.30
   Acetyl-CoA + L-Serine <-> O-Acetyl-L-serine + CoA  (cytosol)
   Genes: WP_064665570.1 or WP_064668548.1 or WP_064668746.1

12. O-acetyl-L-serine sulfhydrylase, EC 2.5.1.47
   O-Acetyl-L-serine + Thiosulfate -> Acetate + S-Sulfo-L-cysteine  (cytosol)
   Genes: WP_064666535.1

Genes: WP_064668705.1, WP_064668710.1, WP_064665513.1, WP_064666127.1, WP_064667213.1, WP_064667872.1, WP_064668140.1, WP_064668706.1, WP_064668103.1, WP_064668309.1, WP_064668301.1, WP_029216246.1, WP_064667762.1, WP_064665176.1, WP_064665457.1, WP_064665960.1, WP_064667634.1, WP_064668786.1, WP_064668702.1, WP_064668703.1, WP_064665570.1, WP_064668548.1, WP_064668746.1, WP_064666535.1, WP_064667760.1, WP_064667761.1